A KEGG organism pathway
Organism: Andreesenella acetica (Prokaryotes > Bacteria > Clostridia > Andreesenella)
Genes are placed on KEGG's reference pathway by orthology. The organism may not use every step.

Reaction sequence 1 (genes listed for only part of it)
(1) Pyruvate + Thiamin diphosphate => 2-(alpha-Hydroxyethyl)thiamine diphosphate. Reaction R00014. No gene is listed for this step.
(2) 2-(alpha-Hydroxyethyl)thiamine diphosphate + Enzyme N6-(lipoyl)lysine => [Dihydrolipoyllysine-residue acetyltransferase] S-acetyldihydrolipoyllysine + Thiamin diphosphate. Reaction R03270. No gene is listed for this step.
(3) [Dihydrolipoyllysine-residue acetyltransferase] S-acetyldihydrolipoyllysine <=> Acetyl-CoA + Enzyme N6-(dihydrolipoyl)lysine. Acetyl-CoA + Enzyme N6-(dihydrolipoyl)lysine <=> CoA + [Dihydrolipoyllysine-residue acetyltransferase] S-acetyldihydrolipoyllysine (R02569, EC 2.3.1.12). Catalysed by pyruvate dehydrogenase E2 component (dihydrolipoyllysine-residue acetyltransferase): pdhC (CACET_c05000).
Alternative to steps 1-3: Pyruvate => Acetyl-CoA. Pyruvate + CoA + NAD+ <=> Acetyl-CoA + CO2 + NADH + H+ (R00209, EC 1.2.1.104). Catalysed by dihydrolipoyl dehydrogenase: pdhD (CACET_c05010), lpdA (CACET_c10270); pyruvate dehydrogenase E2 component (dihydrolipoyllysine-residue acetyltransferase): pdhC. Alternatively: 2 Reduced ferredoxin + Acetyl-CoA + CO2 + 2 H+ <=> 2 Oxidized ferredoxin + Pyruvate + CoA (R01196, EC 1.2.7.1, 1.2.7.11). Catalysed by pyruvate ferredoxin oxidoreductase alpha subunit: CACET_c05520, porA (CACET_c25340); pyruvate ferredoxin oxidoreductase beta subunit: porB1 (CACET_c05530), porB2 (CACET_c25350); pyruvate ferredoxin oxidoreductase delta subunit: porD1 (CACET_c05510), porD2 (CACET_c25370); pyruvate ferredoxin oxidoreductase gamma subunit: porG1 (CACET_c05500), porG2 (CACET_c25360); 2-oxoglutarate/2-oxoacid ferredoxin oxidoreductase subunit alpha: CACET_c34910, CACET_c37970; 2-oxoglutarate/2-oxoacid ferredoxin oxidoreductase subunit beta: CACET_c34900, CACET_c37960; pyruvate-ferredoxin/flavodoxin oxidoreductase: nifJ1 (CACET_c10140), nifJ2 (CACET_c37600). Alternatively: Pyruvate + CoA + Oxidized flavodoxin <=> Acetyl-CoA + CO2 + Reduced flavodoxin (R10866, EC 1.2.8.1). Catalysed by pyruvate-ferredoxin/flavodoxin oxidoreductase: nifJ1, nifJ2.
(4) Enzyme N6-(dihydrolipoyl)lysine <=> Enzyme N6-(lipoyl)lysine. Enzyme N6-(dihydrolipoyl)lysine + NAD+ <=> Enzyme N6-(lipoyl)lysine + NADH + H+ (R07618, EC 1.8.1.4). Catalysed by dihydrolipoyl dehydrogenase: pdhD, lpdA.

Reaction sequence 2 (genes listed for only part of it)
(1) Acetyl-CoA + Oxaloacetate <=> Citrate. Reaction R00351. No gene is listed for this step.
(2) Citrate <=> Isocitrate. Citrate <=> cis-Aconitate + H2O (R01325, EC 4.2.1.3). Catalysed by aconitate hydratase A / 2-methylisocitrate dehydratase: aco (CACET_c05320). Then: Isocitrate <=> cis-Aconitate + H2O (R01900, EC 4.2.1.3). Catalysed by aconitate hydratase A / 2-methylisocitrate dehydratase: aco. Alternatively: Citrate <=> Isocitrate (R01324, EC 4.2.1.3). Catalysed by aconitate hydratase A / 2-methylisocitrate dehydratase: aco.
(3) Isocitrate <=> 2-Oxoglutarate. Isocitrate + NAD+ <=> 2-Oxoglutarate + CO2 + NADH + H+ (R00709, EC 1.1.1.41). Catalysed by isocitrate dehydrogenase (NAD+): icd (CACET_c05310).
(4) 2-Oxoglutarate + Enzyme N6-(lipoyl)lysine => [Dihydrolipoyllysine-residue succinyltransferase] S-succinyldihydrolipoyllysine. Reaction R00621 then R03316 or R01700. No gene is listed for this step.
(5) [Dihydrolipoyllysine-residue succinyltransferase] S-succinyldihydrolipoyllysine <=> Succinyl-CoA + Enzyme N6-(dihydrolipoyl)lysine. Reaction R02570. No gene is listed for this step.
(6) Enzyme N6-(dihydrolipoyl)lysine <=> Enzyme N6-(lipoyl)lysine. Reaction R07618 (pdhD, lpdA), as in step 4 of reaction sequence 1.
Alternative to steps 4-5: 2-Oxoglutarate <=> Succinyl-CoA. 2 Reduced ferredoxin + Succinyl-CoA + CO2 + 2 H+ <=> 2 Oxidized ferredoxin + 2-Oxoglutarate + CoA (R01197, EC 1.2.7.11, 1.2.7.3). Catalysed by 2-oxoglutarate/2-oxoacid ferredoxin oxidoreductase subunit alpha: CACET_c34910, CACET_c37970; 2-oxoglutarate/2-oxoacid ferredoxin oxidoreductase subunit beta: CACET_c34900, CACET_c37960; 2-oxoglutarate ferredoxin oxidoreductase subunit delta: CACET_c34920, CACET_c37980; 2-oxoglutarate ferredoxin oxidoreductase subunit gamma: CACET_c34890, CACET_c37950.
(7) Succinyl-CoA <=> Succinate. Reaction R00405 or R00432 or R00727 or R10343. No gene is listed for this step.
(8) Succinate <=> Fumarate. Reaction R02164. No gene is listed for this step.
(9) Fumarate <=> (S)-Malate. (S)-Malate <=> Fumarate + H2O (R01082, EC 4.2.1.2). Catalysed by fumarate hydratase subunit alpha: fumA (CACET_c34400); fumarate hydratase subunit beta: fumB (CACET_c34390).
(10) (S)-Malate => Oxaloacetate. Reaction R00342 or R00361. No gene is listed for this step.

Further reactions
Pyruvate => Oxaloacetate. ATP + Pyruvate + HCO3- <=> ADP + Orthophosphate + Oxaloacetate (R00344, EC 6.4.1.1). Catalysed by pyruvate carboxylase: pyc (CACET_c05600).

Compounds on the reference map, across all species
Pyruvate; Acetyl-CoA; 2-Oxoglutarate; Oxaloacetate; Succinate; Thiamin diphosphate; Phosphoenolpyruvate; Succinyl-CoA; Fumarate; (S)-Malate; Citrate; Isocitrate; cis-Aconitate; 2-(alpha-Hydroxyethyl)thiamine diphosphate; Oxalosuccinate; 3-Carboxy-1-hydroxypropyl-ThPP; Enzyme N6-(lipoyl)lysine; Enzyme N6-(dihydrolipoyl)lysine; [Dihydrolipoyllysine-residue succinyltransferase] S-succinyldihydrolipoyllysine; [Dihydrolipoyllysine-residue acetyltransferase] S-acetyldihydrolipoyllysine

The pathway described above: Citrate cycle (TCA cycle) - Andreesenella acetica
KEGG pathway cace00020
Class: Metabolism > Carbohydrate metabolism

The citrate cycle (TCA cycle, Krebs cycle) is an important aerobic pathway for the final steps of the oxidation of carbohydrates and fatty acids. The cycle starts with acetyl-CoA, the activated form of acetate, derived from glycolysis and pyruvate oxidation for carbohydrates and from beta oxidation of fatty acids. The two-carbon acetyl group in acetyl-CoA is transferred to the four-carbon compound of oxaloacetate to form the six-carbon compound of citrate. In a series of reactions two carbons in citrate are oxidized to CO2 and the reaction pathway supplies NADH for use in the oxidative phosphorylation and other metabolic processes. The pathway also supplies important precursor metabolites including 2-oxoglutarate. At the end of the cycle the remaining four-carbon part is transformed back to oxaloacetate. According to the genome sequence data, many organisms seem to lack genes for the full cycle, but contain genes for specific segments.

Modules complete in this genome
Pyruvate oxidation, pyruvate => acetyl-CoA (M00307)

Related pathways
Glycolysis / Gluconeogenesis; Ascorbate and aldarate metabolism; Fatty acid biosynthesis; Fatty acid degradation; Oxidative phosphorylation; Arginine biosynthesis; Alanine, aspartate and glutamate metabolism; Valine, leucine and isoleucine degradation; Tyrosine metabolism; D-Amino acid metabolism; Glyoxylate and dicarboxylate metabolism
